Galactose metabolism in Actinomadura mexicana DSM 44485
Subsystem of EMBL GEMs Actinomadura mexicana DSM 44485, a genome-scale metabolic model of Actinomadura mexicana DSM 44485. It holds 3 reactions and 1 gene.
The model file names no subsystems; reactions are grouped by the subsystem or pathway that their identifiers have in BiGG, VMH, KEGG or MetaCyc, so a group may be only a fragment of its pathway.

reaction | equation | compartment | EC | gene rule | PMID
Galactose 1 phosphate uridylyltransferase | Alpha-D-Galactose 1-phosphate + H+ + UTP ⇌ Diphosphate + UDPgalactose | cytosol | 2.7.7.64 | WP_089309928.1 | -
Beta-glucuronidase (tryptophanyl) | H2O + Tryptophanyl-beta-D-glucuronide → D-Glucuronate + H+ + L-Tryptophan | cytosol | - | - | -
Glucuronosyltransferase (tryptophanyl) | L-Tryptophan + UDP-D-glucuronate ⇌ UDP + Tryptophanyl-beta-D-glucuronide | cytosol | - | - | -